Organism: Rattus norvegicus (translated from human by orthology)

Regulation collected from pathway and interaction resources:
- Binding partners, no direction known: [this gene product] [DIP, HINT, HuRI, IntAct; PMID 22529745, 12899834, 23589421, 24205397, 25369882, 28916765, 35481644, 32296183]; Pex5 [DIP, HINT, HPRD, IntAct; PMID 22529745, 25369882, 15911627]; Sncaip [HPRD, SPIKE; PMID 16169070]

Target: Agxt
Identifier: P09139
Protein name: Alanine--glyoxylate aminotransferase